Organism: Monodon monoceros. Proteins placed by automatic annotation (unreviewed entries).

Member: dihydropyrimidine dehydrogenase (NADP(+)) (EC 1.3.1.2). Genes: DPYD (A0A8C6F4V6)
  5,6-dihydrouracil + NADP(+) = uracil + NADPH + H(+) [RHEA:18093]
  5,6-dihydrothymine + NADP(+) = thymine + NADPH + H(+) [RHEA:58284]
Member: dihydropyrimidine dehydrogenase (NADP(+)) (EC 1.3.1.2). Genes: DPYD (A0A8C6B3A8)
  5,6-dihydrothymine + NADP(+) = thymine + NADPH + H(+) [RHEA:58284]
  5,6-dihydrouracil + NADP(+) = uracil + NADPH + H(+) [RHEA:18093]

Pathway: beta-alanine biosynthesis (amino-acid biosynthesis) in Monodon monoceros.
